Organism: Mus musculus
Source: Rat Genome Database Pathway Ontology annotations
Evidence codes: ISO sequence orthology

Genes annotated directly: ISO from SMPDB (22):
- Acat2 (acetyl-Coenzyme A acetyltransferase 2)
- Cyp51 (cytochrome P450, family 51)
- Dhcr24 (24-dehydrocholesterol reductase)
- Ebp (EBP cholestenol delta-isomerase)
- Fdft1 (farnesyl diphosphate farnesyl transferase 1)
- Fdps (farnesyl diphosphate synthetase)
- Ggps1 (geranylgeranyl diphosphate synthase 1)
- Hmgcr (3-hydroxy-3-methylglutaryl-Coenzyme A reductase)
- Hmgcs1 (3-hydroxy-3-methylglutaryl-Coenzyme A synthase 1)
- Hsd17b7 (hydroxysteroid (17-beta) dehydrogenase 7)
- Idi1 (isopentenyl-diphosphate delta isomerase)
- Lipa (lipase A, lysosomal acid type)
- Lss (lanosterol synthase)
- Msmo1 (methylsterol monoxygenase 1)
- Mvd (mevalonate (diphospho) decarboxylase)
- Mvk (mevalonate kinase)
- Nsdhl (NAD(P) dependent steroid dehydrogenase-like)
- Pmvk (phosphomevalonate kinase)
- Sc5d (sterol-C5-desaturase)
- Soat1 (sterol O-acyltransferase 1)
- Sqle (squalene epoxidase)
- Tm7sf2 (transmembrane 7 superfamily member 2)

Pathway: mevalonic aciduria pathway
An autosomal recessive disorder resulting from defects in mevalonate kinase, one of the two kinases sequentially phosphorylating mevalonate to isopentenyl pyrophosphate in the isoprenoid and cholesterol biosynthetic pathways.
Identifier: PW:0001812
Synonyms: mevalonate kinase deficiency pathway
Parent terms: is a inborn error of brain metabolic pathway
